Organism: Cyanobium gracile PCC 6307, genome GCF_000316515.1 (Cyanobacteriota); 1 of 1 orthologous groups of one pathway present.

- Eda, 2-keto-3-deoxy-6-phosphogluconate aldolase (COG0800; EC 4.1.2.14): CYAGR_RS08880 (WP_043325637.1, 200 aa)

Pathway or system: Entner-Doudoroff pathway.
